Phenylalanine, tyrosine and tryptophan biosynthesis in Williamsia sp. Leaf354
Subsystem of Williamsia_sp__Leaf354_SEED_model (roschlec/phdproject), a genome-scale metabolic model of Williamsia sp. Leaf354. It holds 18 reactions and 20 genes.
The model file names no subsystems; reactions are grouped by the subsystem or pathway that their identifiers have in BiGG, VMH, KEGG or MetaCyc, so a group may be only a fragment of its pathway.

1. L arogenate NADP plus oxidoreductase (rxn00526_c0), EC 1.3.1.78, 1.3.1.79
   NADP + Pretyrosine -> NADPH + CO2 + L-Tyrosine  (cytosol_0)
   Genes: fig|1736349.4.peg.605

2. ATP:shikimate 3-phosphotransferase (rxn01739_c0), EC 2.7.1.71
   ATP + Shikimate <-> ADP + H+ + 3-phosphoshikimate  (cytosol_0)
   Genes: fig|1736349.4.peg.1960

3. Phosphoenolpyruvate 3 phosphoshikimate 5 O 1 carboxyvinyl transferase (rxn02476_c0), EC 2.5.1.19
   Phosphoenolpyruvate + 3-phosphoshikimate <-> Phosphate + 5-O--1-Carboxyvinyl-3-phosphoshikimate  (cytosol_0)
   Genes: fig|1736349.4.peg.3472

4. 5 O 1 Carboxyvinyl 3 phosphoshikimate phosphate lyase chorismate forming (rxn01255_c0), EC 4.2.3.5
   5-O--1-Carboxyvinyl-3-phosphoshikimate -> Phosphate + Chorismate  (cytosol_0)
   Genes: fig|1736349.4.peg.1961

5. Chorismate pyruvate-lyase (amino-accepting) (rxn00727_c0), EC 4.1.3.27
   L-Glutamine + Chorismate -> Pyruvate + L-Glutamate + H+ + Anthranilate  (cytosol_0)
   Genes: (fig|1736349.4.peg.2381 or fig|1736349.4.peg.980) and fig|1736349.4.peg.297

6. N 5 Phospho D ribosylanthranilate pyrophosphate phosphoribosyl transferase (rxn00791_c0), EC 2.4.2.18
   Anthranilate + PRPP -> PPi + H+ + N-5-phosphoribosyl-anthranilate  (cytosol_0)
   Genes: fig|1736349.4.peg.2483

7. Chorismate pyruvatemutase (rxn01256_c0), EC 5.4.99.5
   Chorismate -> Prephenate  (cytosol_0)
   Genes: fig|1736349.4.peg.1877

8. prephenate hydro lyase decarboxylating phenylpyruvate forming (rxn01000_c0), EC 4.2.1.51, 4.2.1.91
   H+ + Prephenate -> H2O + CO2 + Phenylpyruvate  (cytosol_0)
   Genes: fig|1736349.4.peg.177

9. L arogenate 2 oxoglutarate aminotransferase (rxn01270_c0), EC 2.6.1.57, 2.6.1.78
   Oxaloacetate + Pretyrosine <-> L-Aspartate + Prephenate  (cytosol_0)
   Genes: fig|1736349.4.peg.589

10. chorismate pyruvate lyase amino accepting anthranilate forming (rxn00726_c0), EC 4.1.3.27
   NH3 + Chorismate -> H2O + Pyruvate + H+ + Anthranilate  (cytosol_0)
   Genes: fig|1736349.4.peg.297 and (fig|1736349.4.peg.980 or fig|1736349.4.peg.2381)

11. Shikimate NADP plus 3 oxidoreductase (rxn01740_c0), EC 1.1.1.25, 1.1.1.282
   NADP + Shikimate <-> NADPH + H+ + 3-Dehydroshikimate  (cytosol_0)
   Genes: fig|1736349.4.peg.1963 or fig|1736349.4.peg.1652

12. Phosphoenolpyruvate D erythrose 4 phosphate C 1 carboxyvinyltransferase phosphate hydrolysing 2 carboxy 2 oxoethyl forming (rxn01332_c0), EC 2.5.1.54, 4.1.2.15
   H2O + Phosphoenolpyruvate + D-Erythrose4-phosphate -> Phosphate + DAHP  (cytosol_0)
   Genes: unknown genes and fig|1736349.4.peg.2468

13. 2 Dehydro 3 deoxy D arabino heptonate 7 phosphate phosphate lyase cyclyzing (rxn02212_c0), EC 4.2.3.4
   DAHP -> Phosphate + 5-Dehydroquinate  (cytosol_0)
   Genes: fig|1736349.4.peg.1959

14. 3-Dehydroquinate hydro-lyase (rxn02213_c0), EC 4.2.1.10
   5-Dehydroquinate -> H2O + 3-Dehydroshikimate  (cytosol_0)
   Genes: fig|1736349.4.peg.114

15. 1 2 Carboxyphenylamino 1 deoxy D ribulose 5 phosphate carboxy lyasecyclizing (rxn02507_c0), EC 4.1.1.48
   H+ + 1-(2-carboxyphenylamino)-1-deoxyribulose 5-phosphate -> H2O + CO2 + Indoleglycerol phosphate  (cytosol_0)
   Genes: fig|1736349.4.peg.2379

16. 1S 2R 1 C indol 3 ylglycerol 3 phosphate D glyceraldehyde 3 phosphate lyase (rxn01682_c0), EC 4.1.2.8, 4.2.1.20
   Indoleglycerol phosphate <-> Glyceraldehyde3-phosphate + indol  (cytosol_0)
   Genes: (fig|1736349.4.peg.2378 and fig|1736349.4.peg.2377) or fig|1736349.4.peg.3848

17. L serine hydro lyase adding indole L tryptophan forming (rxn00474_c0), EC 4.2.1.122, 4.2.1.20
   L-Serine + indol -> H2O + L-Tryptophan  (cytosol_0)
   Genes: (fig|1736349.4.peg.2377 and fig|1736349.4.peg.2378) or fig|1736349.4.peg.3848

18. L-arogenate:NAD+ oxidoreductase (rxn00525_c0), EC 1.3.1.43, 1.3.1.79
   NAD + Pretyrosine -> NADH + CO2 + L-Tyrosine  (cytosol_0)
   Genes: fig|1736349.4.peg.605